A KEGG organism pathway
Organism: Erysipelothrix rhusiopathiae Fujisawa (Prokaryotes > Bacteria > other Bacillota > Erysipelothrix)
Genes are placed on KEGG's reference pathway by orthology. The organism may not use every step.

[Reactions]
  Chloroacetic acid => Glycolate. Chloroacetic acid + H2O <=> Glycolate + Hydrochloric acid (R05287, EC 3.8.1.2). Catalysed by 2-haloacid dehalogenase: ERH_1250.
  4-Chlorocatechol => 5-Chloro-2-hydroxymuconic semialdehyde. 4-Chlorocatechol + Oxygen <=> 5-Chloro-2-hydroxymuconic semialdehyde (R05406, EC 1.13.11.2). Catalysed by catechol 2,3-dioxygenase: ERH_0031.

The pathway described above: Chlorocyclohexane and chlorobenzene degradation - Erysipelothrix rhusiopathiae Fujisawa
KEGG pathway erh00361
Class: Metabolism > Xenobiotics biodegradation and metabolism
